One subsystem of 16bestgem Saccharina japonica, a genome-scale metabolic model of Saccharina japonica: 3 reactions and 10 genes.

1. adenosylhomocysteine nucleosidase
   S-adenosyl-L-homocysteine + H2O → S-ribosyl-L-homocysteine + adenine  (cytosol)
   Genes: (SJ14933) or (SJ02916)

2. cystathionine gamma-lyase
   L-cystathionine + H2O → L-cysteine + 2-oxobutanoate + ammonium  (cytosol)
   Genes: (SJ05357 and SJ05358) or (SJ09474) or (SJ20026) or (SJ05358)

3. serine O-acetyltransferase
   L-serine + acetyl-CoA → O-acetyl-L-serine + CoA  (cytosol)
   Genes: (SJ14691) or (SJ00718) or (SJ14890) or (SJ15518)

Subsystem: L-cysteine biosynthesis VI (reverse transsulfuration)